UDP-alpha-D-xylose biosynthesis in Nicotiana sylvestris

Class: Nucleotide-sugar biosynthesis. Proteins placed by automatic annotation (unreviewed entries).

Sub-pathway: UDP-alpha-D-xylose from UDP-alpha-D-glucuronate
Step 1 of 1: UDP-glucuronate decarboxylase (EC 4.1.1.35). Genes: LOC104211852 (A0A1U7UYP2), LOC104241261 (A0A1U7XR00)
  UDP-alpha-D-glucuronate + H(+) = UDP-alpha-D-xylose + CO2 [RHEA:23916]

Not placed at a step:
Other members. Genes: LOC104228352 (A0A1U7WP76), LOC104231790 (A0A1U7X9M0), LOC104240876 (A0A1U7Y5K9), LOC104246276 (A0A1U7YB65)
